Polypeptide chain elongation in Sphingobacterium haloxyli

Class: Protein biosynthesis. Proteins placed by automatic annotation (unreviewed entries).

Other members. Genes: efp (C5745_15720, A0A2S9J0W0)
